O-antigen building blocks biosynthesis (E. coli) in Penicillium griseofulvum
Subsystem of Pgriseofulvum (Penicillium-GEMs), a genome-scale metabolic model of Penicillium griseofulvum. It holds 3 reactions and 3 genes.
The model file names no subsystems; reactions are grouped by the subsystem or pathway that their identifiers have in BiGG, VMH, KEGG or MetaCyc, so a group may be only a fragment of its pathway.

1. no name ENZRXNT9-2226 (NAG1P-URIDYLTRANS-RXN)
   UTP + N-acetyl-alpha-D-glucosamine 1-phosphate + H+ -> UDP-N-acetyl-alpha-D-glucosamine + diphosphate  (CCO-CYTOSOL)
   Genes: KXG51884.1

2. no name ENZRXN-17283 (GALPMUT-RXN)
   UDP-alpha-D-galactose -> UDP-alpha-D-galactofuranose  (CCO-CYTOSOL)
   Genes: KXG48827.1

3. no name ENZRXN-18864 (L-GLN-FRUCT-6-P-AMINOTRANS-RXN)
   L-glutamine + beta-D-fructofuranose 6-phosphate <-> L-glutamate + D-glucosamine 6-phosphate  (CCO-CYTOSOL)
   Genes: KXG45389.1

Genes: KXG51884.1, KXG48827.1, KXG45389.1